Glucan Metabolism in Streptomyces thermolilacinus SPC6
Subsystem of EMBL GEMs Streptomyces thermolilacinus SPC6, a genome-scale metabolic model of Streptomyces thermolilacinus SPC6. It holds 5 reactions and 4 genes.
The model file names no subsystems; reactions are grouped by the subsystem or pathway that their identifiers have in BiGG, VMH, KEGG or MetaCyc, so a group may be only a fragment of its pathway.

1. Glucan hydrolysis by beta-1,4- and beta-1,3 glucosidase
   3 H2O + Beta-1,3/1,4-glucan (Barley, n=4, Glc beta1->3,4 Glc) → 4 D-Glucose  (cytosol)
   Genes: WP_023588865.1 or WP_023590036.1 or WP_079147846.1

2. Glucan hydrolysis by beta-1,4- and beta-1,3 glucosidase
   5 H2O + Beta-1,3/1,4-glucan (Barley, n=6, Glc beta1->3,4 Glc) → 6 D-Glucose  (cytosol)
   Genes: WP_023588865.1 or WP_023590036.1 or WP_079147846.1

3. Glucan hydrolysis by beta-1,4- and beta-1,3 glucosidase
   249 H2O + Beta-1,3/1,4-glucan (Barley, n=1500, Glc beta1->3,4 Glc) → 250 Beta-1,3/1,4-glucan (Barley, n=6, Glc beta1->3,4 Glc)  (extracellular space)
   Genes: WP_023588552.1

4. Glucan hydrolysis by beta-1,4- and beta-1,3 glucosidase
   309 H2O + Beta-1,3/1,4-glucan (Barley, n=1500, Glc beta1->3,4 Glc) → 180 Beta-1,3/1,4-glucan (Barley, n=4, Glc beta1->3,4 Glc) + 130 Beta-1,3/1,4-glucan (Barley, n=6, Glc beta1->3,4 Glc)  (extracellular space)
   Genes: WP_023588552.1

5. Glucan hydrolysis by beta-1,4- and beta-1,3 glucosidase
   374 H2O + Beta-1,3/1,4-glucan (Barley, n=1500, Glc beta1->3,4 Glc) → 375 Beta-1,3/1,4-glucan (Barley, n=4, Glc beta1->3,4 Glc)  (extracellular space)
   Genes: WP_023588552.1